# Histidine metabolism - Pseudomonas quebecensis
KEGG pathway pqe00340
Organism: Pseudomonas quebecensis (Prokaryotes > Bacteria > other Gammaproteobacteria > Pseudomonas)
Genes are placed on KEGG's reference pathway by orthology. The organism may not use every step.
Only part of this genome's gene assignments is listed here.
Class: Metabolism > Amino acid metabolism

Histidine biosynthesis, PRPP => histidine (module M00026, complete in this genome)
1. 5-Phospho-alpha-D-ribose 1-diphosphate <=> 1-(5-Phospho-D-ribosyl)-ATP. 1-(5-Phospho-D-ribosyl)-ATP + Diphosphate <=> ATP + 5-Phospho-alpha-D-ribose 1-diphosphate (R01071, EC 2.4.2.17). Catalysed by ATP phosphoribosyltransferase: hisG (OSC50_19875).
2. 1-(5-Phospho-D-ribosyl)-ATP => Phosphoribosyl-AMP. Reaction R04035.
3. Phosphoribosyl-AMP => 5-(5-Phospho-D-ribosylaminoformimino)-1-(5-phosphoribosyl)-imidazole-4-carboxamide. Phosphoribosyl-AMP + H2O <=> 5-(5-Phospho-D-ribosylaminoformimino)-1-(5-phosphoribosyl)-imidazole-4-carboxamide (R04037, EC 3.5.4.19). Catalysed by phosphoribosyl-AMP cyclohydrolase: hisI (OSC50_22805).
4. 5-(5-Phospho-D-ribosylaminoformimino)-1-(5-phosphoribosyl)-imidazole-4-carboxamide <=> N-(5'-Phospho-D-1'-ribulosylformimino)-5-amino-1-(5''-phospho-D-ribosyl)-4-imidazolecarboxamide (R04640, EC 5.3.1.16). Catalysed by phosphoribosylformimino-5-aminoimidazole carboxamide ribotide isomerase: hisA (OSC50_23075).
5. N-(5'-Phospho-D-1'-ribulosylformimino)-5-amino-1-(5''-phospho-D-ribosyl)-4-imidazolecarboxamide => D-erythro-1-(Imidazol-4-yl)glycerol 3-phosphate. N-(5'-Phospho-D-1'-ribulosylformimino)-5-amino-1-(5''-phospho-D-ribosyl)-4-imidazolecarboxamide + L-Glutamine <=> D-erythro-1-(Imidazol-4-yl)glycerol 3-phosphate + 1-(5'-Phosphoribosyl)-5-amino-4-imidazolecarboxamide + L-Glutamate (R04558, EC 4.3.2.10). Catalysed by imidazole glycerol-phosphate synthase subunit HisF: hisF (OSC50_23070); imidazole glycerol-phosphate synthase subunit HisH: hisH (OSC50_23085).
6. D-erythro-1-(Imidazol-4-yl)glycerol 3-phosphate => 3-(Imidazol-4-yl)-2-oxopropyl phosphate. D-erythro-1-(Imidazol-4-yl)glycerol 3-phosphate <=> 3-(Imidazol-4-yl)-2-oxopropyl phosphate + H2O (R03457, EC 4.2.1.19). Catalysed by imidazoleglycerol-phosphate dehydratase: hisB (OSC50_23090).
7. 3-(Imidazol-4-yl)-2-oxopropyl phosphate <=> L-Histidinol phosphate. Reaction R03243.
8. L-Histidinol phosphate => L-Histidinol. Reaction R03013.
9. L-Histidinol => L-Histidinal. L-Histidinol + NAD+ <=> L-Histidinal + NADH + H+ (R03012, EC 1.1.1.23). Catalysed by histidinol dehydrogenase: hisD (OSC50_19870).
10. L-Histidinal => L-Histidine. L-Histidinal + H2O + NAD+ <=> L-Histidine + NADH + H+ (R01163, EC 1.1.1.23). Catalysed by histidinol dehydrogenase: hisD.

Histidine degradation, histidine => N-formiminoglutamate => glutamate (module M00045, complete in this genome)
1. L-Histidine => Urocanate. L-Histidine <=> Urocanate + Ammonia (R01168, EC 4.3.1.3). Catalysed by histidine ammonia-lyase: OSC50_22545.
2. Urocanate => 4-Imidazolone-5-propanoate. 4-Imidazolone-5-propanoate <=> Urocanate + H2O (R02914, EC 4.2.1.49). Catalysed by urocanate hydratase: hutU (OSC50_22925).
3. 4-Imidazolone-5-propanoate => N-Formimino-L-glutamate. 4-Imidazolone-5-propanoate + H2O <=> N-Formimino-L-glutamate (R02288, EC 3.5.2.7). Catalysed by imidazolonepropionase: hutI (OSC50_22890).
4. N-Formimino-L-glutamate => N-Formyl-L-glutamate. Reaction R02286.
5. N-Formyl-L-glutamate => L-Glutamate. N-Formyl-L-glutamate + H2O <=> Formate + L-Glutamate (R00525, EC 3.5.1.68). Catalysed by N-formylglutamate deformylase: hutG (OSC50_22885).

Further reactions
  L-Glutamate + L-Cysteine => gamma-L-Glutamyl-L-cysteine. ATP + L-Glutamate + L-Cysteine <=> ADP + Orthophosphate + gamma-L-Glutamyl-L-cysteine (R00894, EC 6.3.2.2). Catalysed by glutamate---cysteine ligase: gshA (OSC50_23475).

Modules complete in this genome
  Histidine biosynthesis, PRPP => histidine (M00026)
  Histidine degradation, histidine => N-formiminoglutamate => glutamate (M00045)
